Organism: Bifidobacterium parmae. Proteins placed by automatic annotation (unreviewed entries).

Sub-pathway: L-glutamate 5-semialdehyde from L-glutamate
Step 1 of 2: glutamate 5-kinase (EC 2.7.2.11). Genes: proB (Uis4E_0511, A0A2N5J521)
  L-glutamate + ATP = L-glutamyl 5-phosphate + ADP [RHEA:14877]
Step 2 of 2: glutamate-5-semialdehyde dehydrogenase (EC 1.2.1.41). Genes: proA (Uis4E_0364, A0A2N5J5K2)
  L-glutamate 5-semialdehyde + phosphate + NADP(+) = L-glutamyl 5-phosphate + NADPH + H(+) [RHEA:19541]

Sub-pathway: L-proline from L-glutamate 5-semialdehyde
Step 1 of 1: pyrroline-5-carboxylate reductase (EC 1.5.1.2). Genes: proC (Uis4E_1807, A0A2N5IW93)
  L-proline + NADP(+) = (S)-1-pyrroline-5-carboxylate + NADPH + 2 H(+) [RHEA:14109]
  L-proline + NAD(+) = (S)-1-pyrroline-5-carboxylate + NADH + 2 H(+) [RHEA:14105]

Pathway: L-proline biosynthesis (amino-acid biosynthesis) in Bifidobacterium parmae.
